# Streptomyces kordofanensis MRC013

Carbohydrate-active enzymes of this genome, by CAZy family (locus or protein name [GenBank protein]).
Taxonomy ID: 2898276
Lineage: cellular organisms; Bacteria; Bacillati; Actinomycetota; Actinomycetes; Kitasatosporales; Streptomycetaceae; Streptomyces
Glycoside Hydrolases (GH) in 25 proteins; GlycosylTransferases (GT) in 46 proteins; Polysaccharide Lyases (PL) in 2 proteins; Carbohydrate Esterases (CE) in 4 proteins; Carbohydrate-Binding Modules (CBM) in 11 proteins

GH3 (2): LUW75_06355 [URM89677.1]; LUW75_16615 [URM91330.1]
GH13 (3): LUW75_05585 (TreS) [URM89549.1]; LUW75_18415 [URM91617.1]; LUW75_05580 [URM92610.1]
GH15 (2): LUW75_01115 [URM88846.1]; LUW75_20075 [URM91886.1]
GH20 (1): LUW75_07955 [URM89929.1]
GH23 (1): LUW75_13435 [URM90814.1]
GH65 (1): LUW75_03060 [URM89156.1]
GH77 (1): LUW75_16870 (MalQ) [URM91367.1]
GH84+CBM32 (1): LUW75_16865 [URM91366.1]
GH171 (1): LUW75_20320 [URM91921.1]
GH176 (1): LUW75_04230 [URM89347.1]
GH178 (1): LUW75_18035 [URM91560.1]
GH184 (2): LUW75_06860 [URM89757.1]; LUW75_10430 [URM90334.1]
GHnc (5): LUW75_02445 [URM89063.1]; LUW75_10295 [URM90312.1]; LUW75_15000 [URM92732.1]; LUW75_19935 [URM91865.1]; LUW75_19330 [URM91768.1]
GHnc+CBM50 (1): LUW75_15240 [URM91109.1]
GT1 (2): LUW75_03390 [URM89210.1]; LUW75_23675 [URM92456.1]
GT2 (9): LUW75_07880 [URM89919.1]; LUW75_10490 [URM90346.1]; LUW75_10515 [URM90351.1]; LUW75_23520 [URM92834.1]; LUW75_17085 [URM91401.1]; LUW75_23170 [URM92375.1]; LUW75_15560 [URM91161.1]; LUW75_21490 [URM92104.1]; LUW75_17145 [URM91411.1]
GT4 (13): LUW75_10520 [URM90352.1]; LUW75_03620 [URM89246.1]; LUW75_10335 [URM90317.1]; LUW75_10310 [URM90314.1]; LUW75_23130 [URM92369.1]; LUW75_17110 [URM91404.1]; LUW75_18025 [URM91558.1]; LUW75_13710 (MshA) [URM90865.1]; LUW75_20175 [URM91901.1]; LUW75_21045 [URM92029.1]; LUW75_17130 [URM91408.1]; LUW75_20070 [URM91885.1]; LUW75_18710 [URM91668.1]
GT9 (2): LUW75_23155 [URM92372.1]; LUW75_23160 [URM92373.1]
GT20 (1): LUW75_13920 [URM90899.1]
GT28 (2): LUW75_00730 [URM88785.1]; LUW75_18940 (MurG) [URM91705.1]
GT35 (1): LUW75_05575 (GlgP) [URM89548.1]
GT39 (1): LUW75_14980 [URM91076.1]
GT51 (4): LUW75_07230 [URM89818.1]; LUW75_16150 [URM91258.1]; LUW75_11100 [URM90457.1]; LUW75_12310 [URM90645.1]
GT81 (1): LUW75_13925 [URM90900.1]
GT87 (1): LUW75_17255 [URM91429.1]
GT119 (4): LUW75_17050 (RodA) [URM91395.1]; LUW75_18935 (FtsW) [URM91704.1]; LUW75_12545 [URM90686.1]; LUW75_06050 [URM89625.1]
GT121 (1): LUW75_10325 [URM90315.1]
GTnc (4): LUW75_02010 [URM88995.1]; LUW75_15635 [URM91174.1]; LUW75_23135 [URM92370.1]; LUW75_17120 (fragment) [URM91406.1]
PL6 (2): LUW75_24010 (fragment) [URM92511.1]; LUW75_24005 (fragment) [URM92510.1]
CE4 (1): LUW75_00745 [URM88788.1]
CE9 (1): LUW75_13890 (NagA) [URM90893.1]
CE14 (2): LUW75_07430 (McA) [URM89852.1]; LUW75_06910 (MshB) [URM89766.1]
CBM5+GH19 (1): LUW75_11295 [URM90490.1]
CBM12 (1): LUW75_01820 [URM88963.1]
CBM13 (1): LUW75_23555 [URM92439.1]
CBM32 (1): LUW75_03020 [URM89148.1]
CBM35 (1): LUW75_13880 [URM90892.1]
CBM48+GH13 (1): LUW75_05555 (GlgX) [URM92609.1]
CBM50 (2): LUW75_00915 [URM88815.1]; LUW75_01940 [URM88983.1]
CBMnc (1): LUW75_13285 [URM92704.1]